NAD biosynthesis I (from aspartate)

Organism: Brassica napus
Source: Plant Reactome R-BNA-1119384

Inferred computationally, by protein orthology, from the curated rice pathway; names of forms and residue numbers follow that pathway's proteins.

Part of: Cofactor biosyntheses

Steps, following the curated links (steps without a link are placed after those that make their inputs):

(1) O2+L-aspartate->H2O2+iminoaspartate
Reaction: L-Asp [cytosol] + O2 [cytosol] => iminoaspartate [cytoplasm] + H2O2 [cytosol]
Catalyst: Homologues of L-aspartate oxidase 1 (LOC_OS02G04170.1) [cytosol], oxidoreductase activity, acting on the CH-NH2 group of donors, oxygen as acceptor (EC 1.4.3)
Where:
  L-Asp = L-aspartate(1-)
  iminoaspartate = iminoaspartic acid
  Homologues of L-aspartate oxidase 1 (LOC_OS02G04170.1) = any of LOC106372116, LOC106418328
Leads to: step 2

(2) iminoaspartate+dihydroxy-acetone-phosphate->quinolinate+H2O+phosphate
Reaction: iminoaspartate [cytoplasm] + DHAP [cytosol] => 2 H2O [cytosol] + Pi [cytosol] + QUIN [cytosol]
Catalyst: GSBRNA2T00120887001 [cytosol], quinolinate synthetase A activity
Where:
  DHAP = glycerone phosphate(2-)
  QUIN = quinolinate(2-)
Leads to: step 3

(3) Nicotinate-nucleotide pyrophosphorylase (carboxylating)
Reaction: PRPP + QUIN => CO2 + PPi + NAMN
Compartment: cytosol
Catalyst: Homologues of nicotinate-nucleotide pyrophosphorylase (LOC_OS09G38060.1), nicotinate-nucleotide diphosphorylase (carboxylating) activity (EC 2.4.2.19)
Where:
  PRPP = 5-O-phosphonato-alpha-D-ribofuranosyl diphosphate(5-)
  NAMN = nicotinate D-ribonucleotide(2-)
  Homologues of nicotinate-nucleotide pyrophosphorylase (LOC_OS09G38060.1) = any of LOC106388738, LOC106437949

(4) NAD(+) synthetase (glutamine-hydrolysing)
Reaction: ATP + H2O + L-Gln + NAAD => AMP + L-Glu + NAD+ + PPi
Compartment: cytosol
Catalyst: Homologues of glutamine-dependent NAD (LOC_OS07G07260.1), NAD+ synthase (glutamine-hydrolyzing) activity (EC 6.3.5.1)
Where:
  L-Gln = L-glutamine zwitterion
  NAAD = deamido-NAD(2-)
  L-Glu = L-glutamate(1-)
  Homologues of glutamine-dependent NAD (LOC_OS07G07260.1) = any of GSBRNA2T00024587001, GSBRNA2T00032578001, GSBRNA2T00114098001, GSBRNA2T00023385001

Participating genes (9): GSBRNA2T00023385001, GSBRNA2T00024587001, GSBRNA2T00032578001, GSBRNA2T00114098001, GSBRNA2T00120887001, LOC106372116, LOC106388738, LOC106418328, LOC106437949